Organism: Oceanibaculum indicum P24. Proteins placed by automatic annotation (unreviewed entries).

Member: magnesium chelatase (EC 6.6.1.1). Genes: P24_09181 (K2KFD0)
  protoporphyrin IX + Mg(2+) + ATP + H2O = Mg-protoporphyrin IX + ADP + phosphate + 3 H(+) [RHEA:13961]
Other members. Genes: P24_09121 (K2JL58), P24_09126 (K2K048)

Pathway: bacteriochlorophyll biosynthesis (porphyrin-containing compound metabolism) in Oceanibaculum indicum P24.
